Organism: Bos taurus

Receptors in cell-cell communication lists:
1. GPR158 (Metabotropic glycine receptor): listed by ConnectomeDB2025; inferred from the human pair; PMID 28851741
2. GPR37: listed by ConnectomeDB2025; inferred from the human pair; PMID 34678058
3. GPRC6A (G protein-coupled receptor family C group 6 member A): listed by ConnectomeDB2025; inferred from the human pair; PMID 27673554

Ligand: BGLAP
Protein name: Osteocalcin